Pathway: Pyrimidine metabolism - Alloalcanivorax venustensis
KEGG pathway avj00240
Organism: Alloalcanivorax venustensis (Prokaryotes > Bacteria > other Gammaproteobacteria > Alloalcanivorax)
Projected from a reference pathway through KEGG orthologs, so not all of it need apply to this organism.
Only part of this genome's gene assignments is listed here.
Class: Metabolism > Nucleotide metabolism

Pyrimidine deoxyribonucleotide biosynthesis, UDP => dTTP (module M00938, partly present):
Step 1: UDP => dUDP. Reaction R02018.
Step 2: dUDP <=> dUTP. ATP + dUDP <=> ADP + dUTP (R02331, EC 2.7.4.6). Catalysed by nucleoside-diphosphate kinase: ndk (ACMG4O_06890).
Step 3: dUTP => dUMP. dUTP + H2O <=> dUMP + Diphosphate (R02100, EC 3.6.1.23). Catalysed by dUTP diphosphatase: dut (ACMG4O_02395).
Step 4: dUMP => dTMP. Reaction R02101 or R06613.
Step 5: dTMP => dTDP. ATP + dTMP <=> ADP + dTDP (R02094, EC 2.7.4.9). Catalysed by dTMP kinase: tmk (ACMG4O_12130).
Step 6: dTDP <=> dTTP. ATP + dTDP <=> ADP + dTTP (R02093, EC 2.7.4.6). Catalysed by nucleoside-diphosphate kinase: ndk.

Pyrimidine ribonucleotide biosynthesis, UMP => UDP/UTP,CDP/CTP (module M00052, partly present):
Step 1: UMP <=> UDP. ATP + UMP <=> ADP + UDP (R00158, EC 2.7.4.22). Catalysed by uridylate kinase: pyrH (ACMG4O_09855).
Step 2: UDP <=> UTP. ATP + UDP <=> ADP + UTP (R00156, EC 2.7.4.6). Catalysed by nucleoside-diphosphate kinase: ndk.
Step 3: UTP => CTP. Reaction R00571 or R00573.
Step 4: CTP <=> CDP. ATP + CDP <=> ADP + CTP (R00570, EC 2.7.4.6). Catalysed by nucleoside-diphosphate kinase: ndk.

Further reactions:
L-Glutamine => Carbamoyl phosphate. 2 ATP + L-Glutamine + HCO3- + H2O <=> 2 ADP + Orthophosphate + L-Glutamate + Carbamoyl phosphate (R00575, EC 6.3.5.5). Catalysed by carbamoyl-phosphate synthase large subunit: carB (ACMG4O_00300); carbamoyl-phosphate synthase small subunit: carA (ACMG4O_00305).
Orotate + 5-Phospho-alpha-D-ribose 1-diphosphate <=> Orotidine 5'-phosphate. Orotidine 5'-phosphate + Diphosphate <=> Orotate + 5-Phospho-alpha-D-ribose 1-diphosphate (R01870, EC 2.4.2.10). Catalysed by orotate phosphoribosyltransferase: pyrE (ACMG4O_02420).
Uracil => UMP. UMP + Diphosphate <=> Uracil + 5-Phospho-alpha-D-ribose 1-diphosphate (R00966, EC 2.4.2.9). Catalysed by uracil phosphoribosyltransferase: upp (ACMG4O_06195).
dUMP => dUDP. ATP + dUMP <=> ADP + dUDP (R02098, EC 2.7.4.9). Catalysed by dTMP kinase: tmk.
dTTP => dTMP. dTTP + H2O <=> dTMP + Diphosphate (R11323, EC 3.6.1.9). Catalysed by nucleoside triphosphate diphosphatase: mazG (ACMG4O_08100).
UTP => UMP. UTP + H2O <=> UMP + Diphosphate (R00662, EC 3.6.1.9). Catalysed by nucleoside triphosphate diphosphatase: mazG.
CTP => CMP. CTP + H2O <=> CMP + Diphosphate (R00515, EC 3.6.1.9). Catalysed by nucleoside triphosphate diphosphatase: mazG.
dCDP <=> dCTP. ATP + dCDP <=> ADP + dCTP (R02326, EC 2.7.4.6). Catalysed by nucleoside-diphosphate kinase: ndk.
2'-Deoxy-5-hydroxymethylcytidine-5'-diphosphate => 2'-Deoxy-5-hydroxymethylcytidine-5'-triphosphate. 2'-Deoxy-5-hydroxymethylcytidine-5'-diphosphate + ATP <=> 2'-Deoxy-5-hydroxymethylcytidine-5'-triphosphate + ADP (R00139, EC 2.7.4.6). Catalysed by nucleoside-diphosphate kinase: ndk.
dCTP => dUTP. dCTP + H2O <=> dUTP + Ammonia (R02325, EC 3.5.4.13). Catalysed by dCTP deaminase: dcd (ACMG4O_12450).
